Phosphatidylserine biosynthesis in Mus spicilegus

Class: Phospholipid metabolism. Proteins placed by automatic annotation (unreviewed entries).

Member: L-serine-phosphatidylethanolamine phosphatidyltransferase (EC 2.7.8.29). Genes: ENSMSIG00000013899.1 (A0A8C6H5K9)
  a 1,2-diacyl-sn-glycero-3-phosphoethanolamine + L-serine = a 1,2-diacyl-sn-glycero-3-phospho-L-serine + ethanolamine [RHEA:27606]
  1-octadecanoyl-2-(4Z,7Z,10Z,13Z,16Z,19Z-docosahexaenoyl)-sn-glycero-3-phosphoethanolamine + L-serine = 1-octadecanoyl-2-(4Z,7Z,10Z,13Z,16Z,19Z-docosahexaenoyl)-sn-glycero-3-phosphoserine + ethanolamine [RHEA:41492]
  1-hexadecanoyl-2-(4Z,7Z,10Z,13Z,16Z,19Z-docosahexaenoyl)-sn-glycero-3-phosphoethanolamine + L-serine = 1-hexadecanoyl-2-(4Z,7Z,10Z,13Z,16Z,19Z-docosahexaenoyl)-sn-glycero-3-phosphoserine + ethanolamine [RHEA:41488]
  1-octadecanoyl-2-(5Z,8Z,11Z,14Z)-eicosatetraenoyl-sn-glycero-3-phosphoethanolamine + L-serine = 1-octadecanoyl-2-(5Z,8Z,11Z,14Z)-eicosatetraenoyl-sn-glycero-3-phosphoserine + ethanolamine [RHEA:41500]
  1-(1Z-octadecenyl)-2-(4Z,7Z,10Z,13Z,16Z,19Z-docosahexaenoyl)-sn-glycero-3-phosphoethanolamine + L-serine = 1-(1Z-octadecenyl)-2-(4Z,7Z,10Z,13Z,16Z,19Z-docosahexaenoyl)-sn-glycero-3-phospho-L-serine + ethanolamine [RHEA:41496]
  1-(1Z-octadecenyl)-2-(9Z-octadecenoyl)-sn-glycero-3-phosphoethanolamine + L-serine = 1-(1Z-octadecenyl)-2-(9Z-octadecenoyl)-sn-glycero-3-phospho-L-serine + ethanolamine [RHEA:41600]
  1-octadecanoyl-2-(9Z-octadecenoyl)-sn-glycero-3-phosphoethanolamine + L-serine = 1-octadecanoyl-2-(9Z-octadecenoyl)-sn-glycero-3-phospho-L-serine + ethanolamine [RHEA:40795]
  1-hexadecanoyl-2-(9Z-octadecenoyl)-sn-glycero-3-phosphoethanolamine + L-serine = 1-hexadecanoyl-2-(9Z-octadecenoyl)-sn-glycero-3-phospho-L-serine + ethanolamine [RHEA:41484]
  1-(1Z-octadecenyl)-2-(5Z,8Z,11Z,14Z- eicosatetraenoyl)-sn-glycero-3-phosphoethanolamine + L-serine = 1-(1Z-octadecenyl)-2-(5Z,8Z,11Z,14Z-eicosatetraenoyl)-sn-glycero-3-phospho-L-serine + ethanolamine [RHEA:41604]
Member: L-serine-phosphatidylethanolamine phosphatidyltransferase (EC 2.7.8.29). Genes: ENSMSIG00000024165.1 (A0A8C6HZW1)
  a 1,2-diacyl-sn-glycero-3-phosphoethanolamine + L-serine = a 1,2-diacyl-sn-glycero-3-phospho-L-serine + ethanolamine [RHEA:27606]
  a 1,2-diacyl-sn-glycero-3-phosphocholine + L-serine = a 1,2-diacyl-sn-glycero-3-phospho-L-serine + choline [RHEA:45088]
